Pathway: Steroid degradation - Desulfofundulus kuznetsovii
KEGG pathway dku00984
Organism: Desulfofundulus kuznetsovii (Prokaryotes > Bacteria > Clostridia > Desulfofundulus)
Projected from a reference pathway through KEGG orthologs, so not all of it need apply to this organism.
Class: Metabolism > Xenobiotics biodegradation and metabolism

Reactions
3-[(3aS,4S,5R,7aS)-5-Hydroxy-7a-methyl-1-oxooctahydro-1H-inden-4-yl]-3-oxopropanoyl-CoA => Acetyl-CoA + (3aS,4S,5R,7aS)-5-Hydroxy-7a-methyl-1-oxooctahydro-1H-indene-4-carboxyl-CoA. 3-[(3aS,4S,5R,7aS)-5-Hydroxy-7a-methyl-1-oxooctahydro-1H-inden-4-yl]-3-oxopropanoyl-CoA + CoA <=> (3aS,4S,5R,7aS)-5-Hydroxy-7a-methyl-1-oxooctahydro-1H-indene-4-carboxyl-CoA + Acetyl-CoA (R13479, EC 2.3.1.16). Catalysed by acetyl-CoA acyltransferase: Desku_0254, Desku_0331.
9-Carboxy-6-methyl-3,7-dioxononanoyl-CoA => Acetyl-CoA + 7-Carboxy-4-methyl-5-oxoheptanoyl-CoA. 9-Carboxy-6-methyl-3,7-dioxononanoyl-CoA + CoA <=> 7-Carboxy-4-methyl-5-oxoheptanoyl-CoA + Acetyl-CoA (R13483, EC 2.3.1.16). Catalysed by acetyl-CoA acyltransferase: Desku_0254, Desku_0331.
3,24-Dioxocholest-4-en-26-oyl-CoA => Propanoyl-CoA + 3-Oxochol-4-en-24-oyl-CoA. 3,24-Dioxocholest-4-en-26-oyl-CoA + CoA <=> 3-Oxochol-4-en-24-oyl-CoA + Propanoyl-CoA (R13467, EC 2.3.1.16). Catalysed by acetyl-CoA acyltransferase: Desku_0254, Desku_0331.
3,22-Dioxochol-4-en-24-oyl-CoA => Acetyl-CoA + 3-Oxopregnene-20-carboxyl-CoA. 3,22-Dioxochol-4-en-24-oyl-CoA + CoA <=> 3-Oxopregnene-20-carboxyl-CoA + Acetyl-CoA (R13471, EC 2.3.1.16). Catalysed by acetyl-CoA acyltransferase: Desku_0254, Desku_0331.
